Organism: Agrobacterium oryzihabitans. Proteins placed by automatic annotation (unreviewed entries).

Sub-pathway: D-glyceraldehyde 3-phosphate and glycerone phosphate from D-glucose
Step 2 of 4: glucose-6-phosphate isomerase (EC 5.3.1.9). Genes: pgi (G3A56_09450, A0A7L5BH54)
  alpha-D-glucose 6-phosphate = beta-D-fructose 6-phosphate [RHEA:11816]
Step 3 of 4: diphosphate--fructose-6-phosphate 1-phosphotransferase (EC 2.7.1.90). Genes: pfp (G3A56_15365, A0A7L5BKA5)
  beta-D-fructose 6-phosphate + diphosphate = beta-D-fructose 1,6-bisphosphate + phosphate + H(+) [RHEA:13613]
Step 4 of 4: fructose-bisphosphate aldolase (EC 4.1.2.13). Genes: G3A56_20660 (A0A7L5BN17)
  beta-D-fructose 1,6-bisphosphate = D-glyceraldehyde 3-phosphate + dihydroxyacetone phosphate [RHEA:14729]

Sub-pathway: D-glyceraldehyde 3-phosphate from glycerone phosphate
Step 1 of 1: triose-phosphate isomerase (EC 5.3.1.1). Genes: tpiA (G3A56_03035, A0A7L5BE29)
  D-glyceraldehyde 3-phosphate = dihydroxyacetone phosphate [RHEA:18585]

Sub-pathway: pyruvate from D-glyceraldehyde 3-phosphate
Step 2 of 5: phosphoglycerate kinase (EC 2.7.2.3). Genes: pgk (G3A56_20655, A0A7L5BNA7)
  (2R)-3-phosphoglycerate + ATP = (2R)-3-phospho-glyceroyl phosphate + ADP [RHEA:14801]
Step 3 of 5: phosphoglycerate mutase (2,3-diphosphoglycerate-dependent) (EC 5.4.2.11); phosphoglycerate mutase (2,3-diphosphoglycerate-independent) (EC 5.4.2.12). Genes: gpmI (G3A56_19155, A0A7L5BMD4)
  (2R)-2-phosphoglycerate = (2R)-3-phosphoglycerate [RHEA:15901]
Step 4 of 5: phosphopyruvate hydratase (EC 4.2.1.11). Genes: eno (G3A56_03950, A0A7L5BED0)
  (2R)-2-phosphoglycerate = phosphoenolpyruvate + H2O [RHEA:10164]
Step 5 of 5: pyruvate kinase (EC 2.7.1.40). Genes: pyk (G3A56_20775, A0A7L5BN38)
  pyruvate + ATP = phosphoenolpyruvate + ADP + H(+) [RHEA:18157]

Pathway: glycolysis (carbohydrate degradation) in Agrobacterium oryzihabitans.
